Target: C1qtnf12
Organism: Mus musculus (translated from human by orthology)
Identifier: Q8R2Z0
Protein name: Adipolin

Regulation collected from pathway and interaction resources:
Klf15 (Krueppel-like factor 15) induces transcription of C1qtnf12 [ExTRI, NTNU.Curated; PMID 24358263]
Klf3 (Krueppel-like factor 3) represses transcription of C1qtnf12 [ExTRI, NTNU.Curated; PMID 23633521]
Klf9 induces transcription of C1qtnf12 [ExTRI, NTNU.Curated; PMID 24358263]